Pyridoxine 5'-phosphate biosynthesis in Niabella drilacis

Class: Cofactor biosynthesis. Proteins placed by automatic annotation (unreviewed entries).

Sub-pathway: pyridoxine 5'-phosphate from D-erythrose 4-phosphate
Step 3 of 5: phosphoserine transaminase (EC 2.6.1.52). Genes: serC (SAMN04487894_11215, A0A1G6WSU7)
  O-phospho-L-serine + 2-oxoglutarate = 3-phosphooxypyruvate + L-glutamate [RHEA:14329]
  4-(phosphooxy)-L-threonine + 2-oxoglutarate = (R)-3-hydroxy-2-oxo-4-phosphooxybutanoate + L-glutamate [RHEA:16573]
Step 5 of 5: pyridoxine 5'-phosphate synthase (EC 2.6.99.2). Genes: pdxJ (SAMN04487894_12055, A0A1G7A1L0)
  3-amino-2-oxopropyl phosphate + 1-deoxy-D-xylulose 5-phosphate = pyridoxine 5'-phosphate + phosphate + 2 H2O + H(+) [RHEA:15265]
